Protein lipoylation via endogenous pathway in Aquabacterium soli

Class: Protein modification. Proteins placed by automatic annotation (unreviewed entries).

Sub-pathway: protein N(6)-(lipoyl)lysine from octanoyl-[acyl-carrier-protein]
Step 1 of 2: lipoyl(octanoyl) transferase (EC 2.3.1.181). Genes: lipB (EIP75_08145, A0A3R8SA31)
  octanoyl-[ACP] + L-lysyl-[protein] = N(6)-octanoyl-L-lysyl-[protein] + holo-[ACP] + H(+) [RHEA:17665]
Step 2 of 2: lipoyl synthase (EC 2.8.1.8). Genes: lipA (EIP75_08150, A0A3R8S339)
  [[Fe-S] cluster scaffold protein carrying a second [4Fe-4S](2+) cluster] + N(6)-octanoyl-L-lysyl-[protein] + 2 oxidized [2Fe-2S]-[ferredoxin] + 2 S-adenosyl-L-methionine + 4 H(+) = [[Fe-S] cluster scaffold protein] + N(6)-[(R)-dihydrolipoyl]-L-lysyl-[protein] + 4 Fe(3+) + 2 hydrogen sulfide + 2 5'-deoxyadenosine + 2 L-methionine + 2 reduced [2Fe-2S]-[ferredoxin] [RHEA:16585]
